Taurine biosynthesis in Herpetotheres cachinnans

Class: Organosulfur biosynthesis. Proteins placed by automatic annotation (unreviewed entries).

Sub-pathway: hypotaurine from L-cysteine
Step 1 of 2: cysteine dioxygenase (EC 1.13.11.20). Genes: Cdo1 (HERCAC_R11711, A0A7L0H3L3)
  L-cysteine + O2 = 3-sulfino-L-alanine + H(+) [RHEA:20441]
